A KEGG organism pathway
Organism: Naumovozyma dairenensis (Eukaryotes > Fungi > Ascomycetes > Saccharomycetes)
The steps and any description are KEGG's general ones. This genome's genes are matched to them by orthology.

[Reaction sequence 1]
1) L-Glutamate => gamma-L-Glutamyl-L-cysteine. ATP + L-Glutamate + L-Cysteine <=> ADP + Orthophosphate + gamma-L-Glutamyl-L-cysteine (R00894, EC 6.3.2.2). Catalysed by glutamate---cysteine ligase catalytic subunit: NDAI0B05080 (NDAI_0B05080).
2) gamma-L-Glutamyl-L-cysteine => Glutathione. ATP + gamma-L-Glutamyl-L-cysteine + Glycine <=> ADP + Orthophosphate + Glutathione (R00497, EC 6.3.2.3). Catalysed by glutathione synthase: NDAI0A08580 (NDAI_0A08580).

[Further reactions]
- 5-Oxoproline => L-Glutamate. ATP + 5-Oxoproline + 2 H2O <=> ADP + Orthophosphate + L-Glutamate (R00251, EC 3.5.2.9). Catalysed by 5-oxoprolinase (ATP-hydrolysing): NDAI0D00770 (NDAI_0D00770).
- NADPH + Glutathione disulfide => NADP+ + Glutathione. 2 Glutathione + NADP+ <=> Glutathione disulfide + NADPH + H+ (R00115, EC 1.8.1.7). Catalysed by glutathione reductase (NADPH): NDAI0E02680 (NDAI_0E02680).
- Glutathione => Cys-Gly + L-Glutamate. Glutathione + H2O <=> Cys-Gly + L-Glutamate (R00494, EC 3.4.19.13). Catalysed by gamma-glutamyltranspeptidase / glutathione hydrolase: NDAI0I01800 (NDAI_0I01800).
- Cys-Gly => Glycine + L-Cysteine. Cys-Gly + H2O <=> L-Cysteine + Glycine (R00899, EC 3.4.13.-). Catalysed by Cys-Gly metallodipeptidase DUG1: NDAI0B06230 (NDAI_0B06230).
- Glutathione + L-Amino acid => (5-L-Glutamyl)-L-amino acid + Cys-Gly. Glutathione + L-Amino acid <=> Cys-Gly + (5-L-Glutamyl)-L-amino acid (R01262, EC 2.3.2.2). Catalysed by gamma-glutamyltranspeptidase / glutathione hydrolase: NDAI0I01800.
- RX + Glutathione => R-S-Glutathione. RX + Glutathione <=> Halide + R-S-Glutathione (R03522, EC 2.5.1.18). Catalysed by glutathione S-transferase: NDAI0B06360 (NDAI_0B06360), NDAI0F03810 (NDAI_0F03810); glutathione dehydrogenase/transferase: NDAI0A03260 (NDAI_0A03260), NDAI0B01870 (NDAI_0B01870), NDAI0B06370 (NDAI_0B06370), NDAI0D01360 (NDAI_0D01360), NDAI0F00100 (NDAI_0F00100).
- R-S-Glutathione => R-S-Cysteinylglycine + L-Glutamate. R-S-Glutathione + H2O <=> R-S-Cysteinylglycine + L-Glutamate (R03916, EC 2.3.2.2). Catalysed by gamma-glutamyltranspeptidase / glutathione hydrolase: NDAI0I01800.
- R-S-Cysteinylglycine => S-Substituted L-cysteine + Glycine. R-S-Cysteinylglycine + H2O <=> S-Substituted L-cysteine + Glycine (R04951, EC 3.4.13.-). Catalysed by Cys-Gly metallodipeptidase DUG1: NDAI0B06230.
- Glutathione <=> Cys-Gly + 5-Oxoproline (R11861, EC 4.3.2.7). Catalysed by glutathione-specific gamma-glutamylcyclotransferase: NDAI0C06070 (NDAI_0C06070).
- Glutathione => Glutathione disulfide. 2 Glutathione + ROOH <=> Glutathione disulfide + H2O + ROH (R12578, EC 1.11.1.27). Catalysed by glutaredoxin/glutathione-dependent peroxiredoxin: NDAI0E04200 (NDAI_0E04200).
- Spermidine => Spermine. S-Adenosylmethioninamine + Spermidine <=> 5'-Methylthioadenosine + Spermine (R02869, EC 2.5.1.22). Catalysed by spermine synthase: NDAI0G02420 (NDAI_0G02420).
- Tryparedoxin => Tryparedoxin disulfide. 2'-Deoxyribonucleoside diphosphate + Tryparedoxin disulfide + H2O <=> Ribonucleoside diphosphate + Tryparedoxin (R08363, EC 1.17.4.1). Catalysed by ribonucleoside-diphosphate reductase subunit M1: NDAI0A02440 (NDAI_0A02440), NDAI0E04890 (NDAI_0E04890); ribonucleoside-diphosphate reductase subunit M2: NDAI0C02780 (NDAI_0C02780), NDAI0D01950 (NDAI_0D01950).
- Trypanothione => Trypanothione disulfide. 2'-Deoxyribonucleoside diphosphate + Trypanothione disulfide + H2O <=> Ribonucleoside diphosphate + Trypanothione (R08364, EC 1.17.4.1). Catalysed by ribonucleoside-diphosphate reductase subunit M1: NDAI0A02440, NDAI0E04890; ribonucleoside-diphosphate reductase subunit M2: NDAI0C02780, NDAI0D01950.
- NADP+ => NADPH. Isocitrate + NADP+ <=> 2-Oxoglutarate + CO2 + NADPH + H+ (R00267, EC 1.1.1.42). Catalysed by isocitrate dehydrogenase: NDAI0D04360 (NDAI_0D04360), NDAI0G00850 (NDAI_0G00850), NDAI0G05160 (NDAI_0G05160).
- NADP+ => NADPH. 6-Phospho-D-gluconate + NADP+ <=> D-Ribulose 5-phosphate + CO2 + NADPH + H+ (R01528, EC 1.1.1.44). Catalysed by 6-phosphogluconate dehydrogenase: NDAI0C03490 (NDAI_0C03490).
- NADP+ => NADPH. beta-D-Glucose 6-phosphate + NADP+ <=> D-Glucono-1,5-lactone 6-phosphate + NADPH + H+ (R02736, EC 1.1.1.363, 1.1.1.49). Catalysed by glucose-6-phosphate 1-dehydrogenase: NDAI0F03920 (NDAI_0F03920), NDAI0H04010 (NDAI_0H04010), NDAI0K02980 (NDAI_0K02980).
- L-Ornithine => Putrescine. L-Ornithine <=> Putrescine + CO2 (R00670, EC 4.1.1.17). Catalysed by ornithine decarboxylase: NDAI0D04570 (NDAI_0D04570).
- Putrescine => Spermidine. S-Adenosylmethioninamine + Putrescine <=> 5'-Methylthioadenosine + Spermidine (R01920, EC 2.5.1.16). Catalysed by spermidine synthase: NDAI0A07920 (NDAI_0A07920).
- Cadaverine => Aminopropylcadaverine. S-Adenosylmethioninamine + Cadaverine <=> 5'-Methylthioadenosine + Aminopropylcadaverine (R08359, EC 2.5.1.16). Catalysed by spermidine synthase: NDAI0A07920.

This pathway is Glutathione metabolism - Naumovozyma dairenensis.
KEGG pathway ndi00480
Class: Metabolism > Metabolism of other amino acids
